A KEGG organism pathway
Organism: Methanonatronarchaeum sp. AMET-Sl (Prokaryotes > Archaea > Methanobacteriota > Methanonatronarchaeum)
The steps and any description are KEGG's general ones. This genome's genes are matched to them by orthology.

## Reaction sequence 1
Step 1: L-Serine <=> O-Acetyl-L-serine. L-Serine + Acetyl-CoA <=> O-Acetyl-L-serine + CoA (R00586, EC 2.3.1.30). Catalysed by serine O-acetyltransferase: cysE (QEN48_04045).
Step 2: O-Acetyl-L-serine + Hydrogen sulfide => L-Cysteine. O-Acetyl-L-serine + Hydrogen sulfide <=> L-Cysteine + Acetate (R00897, EC 2.5.1.47). Catalysed by cysteine synthase: cysK (QEN48_04040).

## Reaction sequence 2 (genes listed for only part of it)
Step 1: L-Aspartate => 4-Phospho-L-aspartate. ATP + L-Aspartate <=> ADP + 4-Phospho-L-aspartate (R00480, EC 2.7.2.4). Catalysed by aspartate kinase: QEN48_01080.
Step 2: 4-Phospho-L-aspartate => L-Aspartate 4-semialdehyde. L-Aspartate 4-semialdehyde + Orthophosphate + NADP+ <=> 4-Phospho-L-aspartate + NADPH + H+ (R02291, EC 1.2.1.11). Catalysed by aspartate-semialdehyde dehydrogenase: asd (QEN48_07520).
Step 3: L-Aspartate 4-semialdehyde <=> L-Homoserine. L-Homoserine + NAD+ <=> L-Aspartate 4-semialdehyde + NADH + H+ (R01773, EC 1.1.1.3). Catalysed by homoserine dehydrogenase: QEN48_00910. Alternatively: L-Homoserine + NADP+ <=> L-Aspartate 4-semialdehyde + NADPH + H+ (R01775, EC 1.1.1.3). Catalysed by homoserine dehydrogenase: QEN48_00910.
Step 4: L-Homoserine <=> O-Succinyl-L-homoserine. Succinyl-CoA + L-Homoserine <=> CoA + O-Succinyl-L-homoserine (R01777, EC 2.3.1.46). Catalysed by homoserine O-acetyltransferase/O-succinyltransferase: QEN48_06225.
Step 5: O-Succinyl-L-homoserine => L-Cystathionine. Reaction R03260. No gene is listed for this step.
Step 6: From the product of step 3: L-Homoserine => O-Phospho-L-homoserine. ATP + L-Homoserine <=> ADP + O-Phospho-L-homoserine (R01771, EC 2.7.1.39). Catalysed by homoserine kinase: QEN48_00915.
Step 7: O-Phospho-L-homoserine => L-Cystathionine. Reaction R13363. No gene is listed for this step.
Step 8: L-Cystathionine => L-Homocysteine. Reaction R01286. No gene is listed for this step.
Step 9: L-Homocysteine => L-Methionine. 5-Methyltetrahydropteroyltri-L-glutamate + L-Homocysteine <=> Tetrahydropteroyltri-L-glutamate + L-Methionine (R04405, EC 2.1.1.14). Catalysed by 5-methyltetrahydropteroyltriglutamate--homocysteine methyltransferase: QEN48_07040, QEN48_07045.

## Reaction sequence 3 (genes listed for only part of it)
Step 1: L-Methionine => S-Adenosyl-L-methionine. Orthophosphate + Diphosphate + S-Adenosyl-L-methionine <=> ATP + L-Methionine + H2O (R00177, EC 2.5.1.6). Catalysed by S-adenosylmethionine synthetase: QEN48_06250.
Step 2: S-Adenosyl-L-methionine => S-Adenosyl-L-homocysteine. Reaction R04858. No gene is listed for this step.
Step 3: S-Adenosyl-L-homocysteine => L-Homocysteine. S-Adenosyl-L-homocysteine + H2O <=> Adenosine + L-Homocysteine (R00192, EC 3.13.2.1). Catalysed by adenosylhomocysteinase: QEN48_03875.
Step 4: L-Serine + L-Homocysteine => L-Cystathionine. Reaction R01290. No gene is listed for this step.

## Further reactions
* 5'-Methylthioadenosine => S-Methyl-5-thio-D-ribose 1-phosphate. 5'-Methylthioadenosine + Orthophosphate <=> Adenine + S-Methyl-5-thio-D-ribose 1-phosphate (R01402, EC 2.4.2.28). Catalysed by 5'-methylthioadenosine phosphorylase: mtnP (QEN48_03865).
* S-Methyl-5-thio-D-ribose 1-phosphate <=> S-Methyl-5-thio-D-ribulose 1-phosphate (R04420, EC 5.3.1.23). Catalysed by methylthioribose-1-phosphate isomerase: mtnA (QEN48_00815).
* Methanethiol => L-Methionine. O-Acetyl-L-homoserine + Methanethiol <=> L-Methionine + Acetate (R00651, EC 2.5.1.49). Catalysed by O-acetylhomoserine (thiol)-lyase: QEN48_06230.
* 5'-Methylthioadenosine => 5'-S-Methyl-5'-thioinosine. 5'-Methylthioadenosine + H2O <=> 5'-S-Methyl-5'-thioinosine + Ammonia (R09660, EC 3.5.4.31). Catalysed by 5-methylthioadenosine/S-adenosylhomocysteine deaminase: QEN48_03870.
* S-Inosyl-L-homocysteine => S-Adenosyl-L-homocysteine. S-Adenosyl-L-homocysteine + H2O <=> S-Inosyl-L-homocysteine + Ammonia (R00193, EC 3.5.4.28). Catalysed by 5-methylthioadenosine/S-adenosylhomocysteine deaminase: QEN48_03870.
* L-Homoserine => O-Acetyl-L-homoserine. Acetyl-CoA + L-Homoserine <=> CoA + O-Acetyl-L-homoserine (R01776, EC 2.3.1.31). Catalysed by homoserine O-acetyltransferase/O-succinyltransferase: QEN48_06225.
* O-Acetyl-L-homoserine => L-Homocysteine. O-Acetyl-L-homoserine + Hydrogen sulfide <=> L-Homocysteine + Acetate (R01287, EC 2.5.1.49). Catalysed by O-acetylhomoserine (thiol)-lyase: QEN48_06230.
* O-Acetyl-L-homoserine => L-Homocysteine. O-Acetyl-L-homoserine + Thiosulfate + Thioredoxin + H+ <=> L-Homocysteine + Sulfite + Thioredoxin disulfide + Acetate (R02026). Catalysed by O-acetylhomoserine (thiol)-lyase: QEN48_06230.
* 2-Oxobutanoate <=> (S)-2-Aminobutanoate. (S)-2-Aminobutanoate + 2-Oxoglutarate <=> 2-Oxobutanoate + L-Glutamate (R10991, EC 2.6.1.42). Catalysed by branched-chain amino acid aminotransferase: ilvE (QEN48_00735).
* 3-Sulfino-L-alanine => 3-Sulfinylpyruvate. 3-Sulfino-L-alanine + 2-Oxoglutarate <=> 3-Sulfinylpyruvate + L-Glutamate (R02619, EC 2.6.1.1). Catalysed by aspartate aminotransferase: QEN48_05735, QEN48_07575.
* L-Cysteine <=> Mercaptopyruvate. L-Cysteine + 2-Oxoglutarate <=> Mercaptopyruvate + Glutamate (R00896, EC 2.6.1.1). Catalysed by aspartate aminotransferase: QEN48_05735, QEN48_07575.
* L-Cysteate <=> 3-Sulfopyruvate. L-Cysteate + 2-Oxoglutarate <=> 3-Sulfopyruvate + L-Glutamate (R02433, EC 2.6.1.1). Catalysed by aspartate aminotransferase: QEN48_05735, QEN48_07575.
* 3-Phosphonooxypyruvate <=> 3-Phospho-D-glycerate. 3-Phospho-D-glycerate + NAD+ <=> 3-Phosphonooxypyruvate + NADH + H+ (R01513, EC 1.1.1.95). Catalysed by D-3-phosphoglycerate dehydrogenase / 2-oxoglutarate reductase: serA (QEN48_05190).
* O-Phospho-L-serine => L-Cysteine. O-Phospho-L-serine + Hydrogen sulfide <=> L-Cysteine + Orthophosphate (R07274, EC 2.5.1.47). Catalysed by cysteine synthase: cysK.
* (2R)-3-Sulfolactate <=> 3-Sulfopyruvate. (2R)-3-Sulfolactate + NAD+ <=> 3-Sulfopyruvate + NADH + H+ (R07136, EC 1.1.1.37). Catalysed by malate dehydrogenase: QEN48_07035.

## Compounds on the reference map, across all species
S-Adenosyl-L-methionine; S-Adenosyl-L-homocysteine; Pyruvate; L-Alanine; L-Aspartate; Glutathione; Sulfate; L-Serine; L-Methionine; Sulfite; L-Cysteine; 2-Oxobutanoate; L-Homocysteine; 5'-Methylthioadenosine; 3-Phospho-D-glycerate; L-Homoserine; Hydrogen sulfide; Methanethiol; L-Aspartate 4-semialdehyde; L-Cystine; L-Cysteate; 3-Sulfino-L-alanine; D-Cysteine; Mercaptopyruvate; O-Acetyl-L-serine; O-Phospho-L-serine; O-Acetyl-L-homoserine; O-Phospho-L-homoserine; O-Succinyl-L-homoserine; S-Adenosylmethioninamine; 4-Methylthio-2-oxobutanoic acid; 1-Aminocyclopropane-1-carboxylate; L-Homocystine; Thiocysteine; Dehydroalanine; L-Cystathionine; (S)-2-Aminobutanoate; L-Methionine S-oxide; 4-Phospho-L-aspartate; 5-Methylthio-D-ribose; N-Formylmethionine; 3-Phosphonooxypyruvate; S-Inosyl-L-homocysteine; S-Ribosyl-L-homocysteine; S-Methyl-5-thio-D-ribose 1-phosphate; S-Methyl-5-thio-D-ribulose 1-phosphate; Nicotianamine; Aminoacyl-L-methionine; S-Glutathionyl-L-cysteine; 3-Sulfinylpyruvate; 3-Sulfopyruvate; 3-Mercaptolactate; S-Sulfo-L-cysteine; Ethylene; 3-(Methylthio)propanoate; Sulfur dioxide; 1-Deoxy-D-xylulose 5-phosphate; HSO3-; (S)-3-Sulfolactate; (2R)-3-Sulfolactate; 1,2-Dihydroxy-5-(methylthio)pent-1-en-3-one; 2,3-Diketo-5-methylthiopentyl-1-phosphate; 2-Hydroxy-3-keto-5-methylthiopentenyl-1-phosphate; N-Acyl-L-homoserine lactone; 5'-S-Methyl-5'-thioinosine; gamma-L-Glutamyl-L-2-aminobutyrate; Ophthalmate; S-Methyl-1-thio-D-xylulose 5-phosphate

This pathway is Cysteine and methionine metabolism - Methanonatronarchaeum sp. AMET-Sl.
KEGG pathway meae00270
Class: Metabolism > Amino acid metabolism

Cysteine and methionine are sulfur-containing amino acids. Cysteine is synthesized from serine through different pathways in different organism groups. In bacteria and plants, cysteine is converted from serine (via acetylserine) by transfer of hydrogen sulfide. In animals, methionine-derived homocysteine is used as sulfur source and its condensation product with serine (cystathionine) is converted to cysteine. Cysteine is metabolized to pyruvate in multiple routes. Methionine is an essential amino acid, which animals cannot synthesize. In bacteria and plants, methionine is synthesized from aspartate. S-Adenosylmethionine (SAM), synthesized from methionine and ATP, is a methyl group donor in many important transfer reactions including DNA methylation for regulation of gene expression. SAM may also be used to regenerate methionine in the methionine salvage pathway.

## Modules complete in this genome
* Cysteine biosynthesis, serine => cysteine (M00021)

## Related pathways
* Glycolysis / Gluconeogenesis; Alanine, aspartate and glutamate metabolism; Glycine, serine and threonine metabolism; Valine, leucine and isoleucine biosynthesis; Pyruvate metabolism; Propanoate metabolism; Pantothenate and CoA biosynthesis; Terpenoid backbone biosynthesis; Sulfur metabolism
